A KEGG organism pathway
Organism: Marivirga arenosa (Prokaryotes > Bacteria > Bacteroidota > Marivirga)
Genes are placed on KEGG's reference pathway by orthology. The organism may not use every step.
Only part of this genome's gene assignments is listed here.

Reactions
  UDP-N-acetyl-alpha-D-glucosamine => UDP-N-acetyl-3-(1-carboxyvinyl)-D-glucosamine. Phosphoenolpyruvate + UDP-N-acetyl-alpha-D-glucosamine <=> UDP-N-acetyl-3-(1-carboxyvinyl)-D-glucosamine + Orthophosphate (R00660, EC 2.5.1.7). Catalysed by UDP-N-acetylglucosamine 1-carboxyvinyltransferase: murA (QYS47_00440).
  UDP-N-acetyl-3-(1-carboxyvinyl)-D-glucosamine => UDP-N-acetylmuramate. UDP-N-acetylmuramate + NAD+ <=> UDP-N-acetyl-3-(1-carboxyvinyl)-D-glucosamine + NADH + H+ (R03191, EC 1.3.1.98). Catalysed by UDP-N-acetylmuramate dehydrogenase: murB (QYS47_23090).
  UDP-N-acetylmuramoyl-L-alanine => UDP-N-acetylmuramoyl-L-alanyl-D-glutamate. ATP + UDP-N-acetylmuramoyl-L-alanine + D-Glutamate <=> ADP + Orthophosphate + UDP-N-acetylmuramoyl-L-alanyl-D-glutamate (R02783, EC 6.3.2.9). Catalysed by UDP-N-acetylmuramoylalanine--D-glutamate ligase: murD (QYS47_33880).
  UDP-N-acetylmuramoyl-L-alanyl-gamma-D-glutamyl-L-lysine + D-Alanyl-D-alanine => UDPMurNAc(oyl-L-Ala-D-gamma-Glu-L-Lys-D-Ala-D-Ala). ATP + UDP-N-acetylmuramoyl-L-alanyl-gamma-D-glutamyl-L-lysine + D-Alanyl-D-alanine <=> ADP + Orthophosphate + UDPMurNAc(oyl-L-Ala-D-gamma-Glu-L-Lys-D-Ala-D-Ala) (R04573, EC 6.3.2.10). Catalysed by UDP-N-acetylmuramoyl-tripeptide--D-alanyl-D-alanine ligase: murF (QYS47_29910).
  UDPMurNAc(oyl-L-Ala-D-gamma-Glu-L-Lys-D-Ala-D-Ala) + di-trans,poly-cis-Undecaprenyl phosphate => MurAc(oyl-L-Ala-D-gamma-Glu-L-Lys-D-Ala-D-Ala)-diphospho-undecaprenol. UDPMurNAc(oyl-L-Ala-D-gamma-Glu-L-Lys-D-Ala-D-Ala) + di-trans,poly-cis-Undecaprenyl phosphate <=> UMP + MurAc(oyl-L-Ala-D-gamma-Glu-L-Lys-D-Ala-D-Ala)-diphospho-undecaprenol (R05629, EC 2.7.8.13). Catalysed by phospho-N-acetylmuramoyl-pentapeptide-transferase: mraY (QYS47_33885).
  MurAc(oyl-L-Ala-D-gamma-Glu-L-Lys-D-Ala-D-Ala)-diphospho-undecaprenol => Undecaprenyl-diphospho-N-acetylmuramoyl-(N-acetylglucosamine)-L-alanyl-gamma-D-glutamyl-L-lysyl-D-alanyl-D-alanine. MurAc(oyl-L-Ala-D-gamma-Glu-L-Lys-D-Ala-D-Ala)-diphospho-undecaprenol + UDP-N-acetyl-alpha-D-glucosamine <=> Undecaprenyl-diphospho-N-acetylmuramoyl-(N-acetylglucosamine)-L-alanyl-gamma-D-glutamyl-L-lysyl-D-alanyl-D-alanine + UDP (R05662, EC 2.4.1.227). Catalysed by UDP-N-acetylglucosamine--N-acetylmuramyl-(pentapeptide) pyrophosphoryl-undecaprenol N-acetylglucosamine transferase: murG (QYS47_33870).
  UDP-N-acetylmuramoyl-L-alanyl-gamma-D-glutamyl-meso-2,6-diaminopimelate + D-Alanyl-D-alanine => UDP-N-acetylmuramoyl-L-alanyl-D-glutamyl-6-carboxy-L-lysyl-D-alanyl-D-alanine. ATP + UDP-N-acetylmuramoyl-L-alanyl-gamma-D-glutamyl-meso-2,6-diaminopimelate + D-Alanyl-D-alanine <=> ADP + Orthophosphate + UDP-N-acetylmuramoyl-L-alanyl-D-glutamyl-6-carboxy-L-lysyl-D-alanyl-D-alanine (R04617, EC 6.3.2.10). Catalysed by UDP-N-acetylmuramoyl-tripeptide--D-alanyl-D-alanine ligase: murF.
  UDP-N-acetylmuramoyl-L-alanyl-D-glutamyl-6-carboxy-L-lysyl-D-alanyl-D-alanine + di-trans,poly-cis-Undecaprenyl phosphate => Undecaprenyl-diphospho-N-acetylmuramoyl-L-alanyl-D-glutamyl-meso-2,6-diaminopimeloyl-D-alanyl-D-alanine. UDP-N-acetylmuramoyl-L-alanyl-D-glutamyl-6-carboxy-L-lysyl-D-alanyl-D-alanine + di-trans,poly-cis-Undecaprenyl phosphate <=> UMP + Undecaprenyl-diphospho-N-acetylmuramoyl-L-alanyl-D-glutamyl-meso-2,6-diaminopimeloyl-D-alanyl-D-alanine (R05630, EC 2.7.8.13). Catalysed by phospho-N-acetylmuramoyl-pentapeptide-transferase: mraY.
  Undecaprenyl-diphospho-N-acetylmuramoyl-L-alanyl-D-glutamyl-meso-2,6-diaminopimeloyl-D-alanyl-D-alanine => Undecaprenyl-diphospho-N-acetylmuramoyl-(N-acetylglucosamine)-L-alanyl-D-glutamyl-meso-2,6-diaminopimeloyl-D-alanyl-D-alanine. Undecaprenyl-diphospho-N-acetylmuramoyl-L-alanyl-D-glutamyl-meso-2,6-diaminopimeloyl-D-alanyl-D-alanine + UDP-N-acetyl-alpha-D-glucosamine <=> Undecaprenyl-diphospho-N-acetylmuramoyl-(N-acetylglucosamine)-L-alanyl-D-glutamyl-meso-2,6-diaminopimeloyl-D-alanyl-D-alanine + UDP (R05032, EC 2.4.1.227). Catalysed by UDP-N-acetylglucosamine--N-acetylmuramyl-(pentapeptide) pyrophosphoryl-undecaprenol N-acetylglucosamine transferase: murG.
  UDP-N-acetyl-3-(1-carboxyvinyl)-D-glucosamine => UDP-N-acetylmuramate. UDP-N-acetylmuramate + NADP+ <=> UDP-N-acetyl-3-(1-carboxyvinyl)-D-glucosamine + NADPH + H+ (R03192, EC 1.3.1.98). Catalysed by UDP-N-acetylmuramate dehydrogenase: murB.

Other genes on the map
  QYS47_33875: FtsW/RodA/SpoVE family cell cycle protein [K03588; EC 2.4.99.28]
  pbpC (QYS47_34715): penicillin-binding protein 1C [K05367; EC 2.4.99.28]
  mrdA (QYS47_12440): penicillin-binding protein 2 [K05515; EC 3.4.16.4]
  rodA (QYS47_12435): peptidoglycan glycosyltransferase [K05837; EC 2.4.99.28]

The pathway described above: Peptidoglycan biosynthesis - Marivirga arenosa
KEGG pathway marp00550
Class: Metabolism > Glycan biosynthesis and metabolism
